Organism: Thermoplasma volcanium GSS1. Proteins placed by automatic annotation (unreviewed entries).

Other members. Genes: TVG0976073 (Q97A59)

Pathway: siroheme biosynthesis (porphyrin-containing compound metabolism) in Thermoplasma volcanium GSS1.
